Organism: Pseudarthrobacter equi. Proteins placed by automatic annotation (unreviewed entries).

Sub-pathway: isopentenyl diphosphate from 1-deoxy-D-xylulose 5-phosphate
Step 1 of 6: 1-deoxy-D-xylulose-5-phosphate reductoisomerase (EC 1.1.1.267). Genes: dxr (SAMN04489743_1736, A0A1H1XQT7)
  2-C-methyl-D-erythritol 4-phosphate + NADP(+) = 1-deoxy-D-xylulose 5-phosphate + NADPH + H(+) [RHEA:13717]
Step 2 of 6: 2-C-methyl-D-erythritol 4-phosphate cytidylyltransferase (EC 2.7.7.60). Genes: ispD (SAMN04489743_1150, A0A1H1VYF5)
  2-C-methyl-D-erythritol 4-phosphate + CTP + H(+) = 4-CDP-2-C-methyl-D-erythritol + diphosphate [RHEA:13429]
Step 3 of 6: 4-(cytidine 5'-diphospho)-2-C-methyl-D-erythritol kinase (EC 2.7.1.148). Genes: ispE (SAMN04489743_1601, A0A1H1XBG7)
  4-CDP-2-C-methyl-D-erythritol + ATP = 4-CDP-2-C-methyl-D-erythritol 2-phosphate + ADP + H(+) [RHEA:18437]
Step 4 of 6: 2-C-methyl-D-erythritol 2,4-cyclodiphosphate synthase (EC 4.6.1.12). Genes: ispF (SAMN04489743_1151, A0A1H1VY71)
  4-CDP-2-C-methyl-D-erythritol 2-phosphate = 2-C-methyl-D-erythritol 2,4-cyclic diphosphate + CMP [RHEA:23864]
Step 5 of 6: (E)-4-hydroxy-3-methylbut-2-enyl-diphosphate synthase (flavodoxin) (EC 1.17.7.3). Genes: ispG (SAMN04489743_1741, A0A1H1XRD5)
  (2E)-4-hydroxy-3-methylbut-2-enyl diphosphate + oxidized [flavodoxin] + H2O + 2 H(+) = 2-C-methyl-D-erythritol 2,4-cyclic diphosphate + reduced [flavodoxin] [RHEA:43604]

Pathway: isopentenyl diphosphate biosynthesis via DXP pathway (isoprenoid biosynthesis) in Pseudarthrobacter equi.
